Organism: Brassica rapa

Inferred computationally, by protein orthology, from the curated rice pathway; names of forms and residue numbers follow that pathway's proteins.

Steps, following the curated links (steps without a link are placed after those that make their inputs):

Reaction 1: a phosphatidylcholine+H2O->a 1-acyl-2-lyso-glycerophosphocholine+linolenate
Inputs: PC + H2O
Outputs: 1-acylglycerophosphocholine + ALA
Takes place in: cytosol
Catalyst: A05p021040.1_BraROA, A2-type glycerophospholipase activity (EC 3.1.1.4)
Where:
  PC = 1,2-diacyl-sn-glycero-3-phosphocholine
  ALA = alpha-linolenic acid
Next: step 2

Reaction 2: O2+linolenate->13-HPOT
Inputs: ALA + O2
Outputs: 13-HPOT
Takes place in: cytosol
Catalyst: Linoleate 13S-lipoxygenase., linoleate 13S-lipoxygenase activity (EC 1.13.11.12)
Where:
  13-HPOT = (9Z,11E,13S,15Z)-13-hydroperoxyoctadeca-9,11,15-trienoic acid
  Linoleate 13S-lipoxygenase. = any of Homologues of lipoxygenase protein (LOC_OS03G08220.1), Homologues of lipoxygenase (LOC_OS02G10120.1)
  Homologues of lipoxygenase protein (LOC_OS03G08220.1) = any of A02p025830.1_BraROA, A08g510310.1_BraROA, A09p074080.1_BraROA
  Homologues of lipoxygenase (LOC_OS02G10120.1) = any of A07p032670.1_BraROA, A02p018860.1_BraROA

Reaction 3: 12-oxophytodienoate reductase
Inputs: NADPH + 12-oxo-cis-10,15-phytodienoate + H+
Outputs: NADP+ + 3-oxo-2-(cis-2'-pentenyl)-cyclopentane-1-octanoate
Takes place in: cytosol
Catalyst: A03p047860.1_BraROA, 12-oxophytodienoate reductase activity (EC 1.3.1.42)
Where:
  12-oxo-cis-10,15-phytodienoate = (15Z)-12-oxophyto-10,15-dienoic acid
  3-oxo-2-(cis-2'-pentenyl)-cyclopentane-1-octanoate = 8-[(1R,2R)-3-oxo-2-{(Z)-pent-2-en-1-yl}cyclopentyl]octanoic acid

Participating genes (7): A02p018860.1_BraROA, A02p025830.1_BraROA, A03p047860.1_BraROA, A05p021040.1_BraROA, A07p032670.1_BraROA, A08g510310.1_BraROA, A09p074080.1_BraROA

These steps make up the pathway: Jasmonic acid biosynthesis
Plant Reactome R-BRA-1119332; GO: jasmonic acid biosynthetic process (GO:0009695)

Parent pathway: Hormone signaling, transport, and metabolism